MapMan bin: Chromatin organisation > DNA methylation > RNA-directed DNA methylation (RdDM) pathway > DNA methylation accessory complex (DDR) > component DMS3
Species: Arabidopsis thaliana
Database: MapMan bin assignment (PLAZA 5.0)
Identifier: 12.5.1.14.2
Parent bin: Chromatin organisation > DNA methylation > RNA-directed DNA methylation (RdDM) pathway > DNA methylation accessory complex (DDR)

Genes assigned to this bin (1):
- DMS3 (defective in meristem silencing 3)
